L-arginine biosynthesis in Thiobacillus denitrificans ATCC 25259

Class: Amino-acid biosynthesis. Proteins placed by automatic annotation (unreviewed entries).

Sub-pathway: N(2)-acetyl-L-ornithine from L-glutamate
Step 1 of 4: amino-acid N-acetyltransferase (EC 2.3.1.1). Genes: argA (Tbd_0154, Q3SMD9)
  L-glutamate + acetyl-CoA = N-acetyl-L-glutamate + CoA + H(+) [RHEA:24292]
Step 4 of 4: acetylornithine transaminase (EC 2.6.1.11). Genes: argD (Tbd_1851, Q3SHS9)
  N(2)-acetyl-L-ornithine + 2-oxoglutarate = N-acetyl-L-glutamate 5-semialdehyde + L-glutamate [RHEA:18049]

Sub-pathway: carbamoyl phosphate from bicarbonate
Step 1 of 1: carbamoyl-phosphate synthase (glutamine-hydrolyzing) (EC 6.3.5.5). Genes: carA (Tbd_1127, Q3SJS0)
  hydrogencarbonate + L-glutamine + 2 ATP + H2O = carbamoyl phosphate + L-glutamate + 2 ADP + phosphate + 2 H(+) [RHEA:18633]
  L-glutamine + H2O = L-glutamate + NH4(+) [RHEA:15889]
Step 1 of 1: carbamoyl-phosphate synthase (glutamine-hydrolyzing) (EC 6.3.5.5); carbamoyl-phosphate synthase (ammonia) (EC 6.3.4.16). Genes: carB (Tbd_1128, Q3SJR9)
  hydrogencarbonate + L-glutamine + 2 ATP + H2O = carbamoyl phosphate + L-glutamate + 2 ADP + phosphate + 2 H(+) [RHEA:18633]
  hydrogencarbonate + NH4(+) + 2 ATP = carbamoyl phosphate + 2 ADP + phosphate + 2 H(+) [RHEA:18029]

Sub-pathway: L-arginine from L-ornithine and carbamoyl phosphate
Step 1 of 3: ornithine carbamoyltransferase (EC 2.1.3.3). Genes: argF (Tbd_1850, Q3SHT0)
  carbamoyl phosphate + L-ornithine = L-citrulline + phosphate + H(+) [RHEA:19513]
